Transport, Inner Membrane in Ammonifex degensii KC4
Subsystem of EMBL GEMs Ammonifex degensii KC4, a genome-scale metabolic model of Ammonifex degensii KC4. It holds 36 reactions and 12 genes.
The model file names no subsystems; reactions are grouped by the subsystem or pathway that their identifiers have in BiGG, VMH, KEGG or MetaCyc, so a group may be only a fragment of its pathway.

reaction | equation | compartment | EC | gene rule | PMID
2-Acyl-sn-glycero-3-phosphatidate (n-C12:0) transporter via facilitated diffusion (periplasm) | 2-dodecanoyl-sn-glycerol 3-phosphate [periplasm] => 2-dodecanoyl-sn-glycerol 3-phosphate [cytosol] | several | - | - | -
2-Acyl-sn-glycero-3-phosphatidate (n-C14:0) transporter via facilitated diffusion (periplasm) | 2-tetradecanoyl-sn-glycerol 3-phosphate [periplasm] => 2-tetradecanoyl-sn-glycerol 3-phosphate [cytosol] | several | - | - | -
2-Acyl-sn-glycero-3-phosphatidate (n-C16:0) transporter via facilitated diffusion (periplasm) | 2-hexadecanoyl-sn-glycerol 3-phosphate [periplasm] => 2-hexadecanoyl-sn-glycerol 3-phosphate [cytosol] | several | - | - | -
2-Acyl-sn-glycero-3-phosphatidate (n-C16:1) transporter via facilitated diffusion (periplasm) | 2-hexadec-9-enoyl-sn-glycerol 3-phosphate [periplasm] => 2-hexadec-9-enoyl-sn-glycerol 3-phosphate [cytosol] | several | - | - | -
2-Acyl-sn-glycero-3-phosphatidate (n-C18:0) transporter via facilitated diffusion (periplasm) | 2-octadecanoyl-sn-glycerol 3-phosphate [periplasm] => 2-octadecanoyl-sn-glycerol 3-phosphate [cytosol] | several | - | - | -
2-Acyl-sn-glycero-3-phosphatidate (n-C18:1) transporter via facilitated diffusion (periplasm) | 2-octadec-11-enoyl-sn-glycerol 3-phosphate [periplasm] => 2-octadec-11-enoyl-sn-glycerol 3-phosphate [cytosol] | several | - | - | -
4 hydroxyphenylacetate transport in via proton symport periplasm | H+ [periplasm] + 4-Hydroxyphenylacetate [periplasm] => H+ [cytosol] + 4-Hydroxyphenylacetate [cytosol] | several | - | WP_015739574.1 | -
Na+/Acetate symport (periplasm) | Acetate [periplasm] + Sodium [periplasm] <=> Acetate [cytosol] + Sodium [cytosol] | several | - | WP_015739811.1 | -
L-arginine transport via ABC system (periplasm) | ATP [cytosol] + H2O [cytosol] + L-Arginine [periplasm] => ADP [cytosol] + L-Arginine [cytosol] + H+ [cytosol] + Phosphate [cytosol] | several | 3.6.3.21 | WP_015740007.1 and WP_041458893.1 | -
Arsenite transporter via sodium antiport (periplasm) | Arsenite [cytosol] + Sodium [periplasm] => Sodium [cytosol] + Arsenite [periplasm] | several | - | WP_041458882.1 | -
L-Cysteinylglycine (Cys-Gly) transport via ABC system (periplasm) | ATP [cytosol] + H2O [cytosol] + Cys-Gly [periplasm] => ADP [cytosol] + Cys-Gly [cytosol] + H+ [cytosol] + Phosphate [cytosol] | several | - | - | -
D-alanine transport in via proton symport (periplasm) | D-Alanine [periplasm] + H+ [periplasm] => D-Alanine [cytosol] + H+ [cytosol] | several | - | - | -
D-lactate transport via proton symport (periplasm) | H+ [periplasm] + D-Lactate [periplasm] <=> H+ [cytosol] + D-Lactate [cytosol] | several | - | WP_015738590.1 | -
Iron (III) transport via ABC system (GTP) (periplasm) | GTP [cytosol] + H2O [cytosol] + Fe3+ [periplasm] => Fe3+ [cytosol] + GDP [cytosol] + H+ [cytosol] + Phosphate [cytosol] | several | - | WP_015738189.1 | -
Na+/glutamate symport (periplasm) | L-Glutamate [periplasm] + Sodium [periplasm] => L-Glutamate [cytosol] + Sodium [cytosol] | several | - | - | -
Glycolate transport via proton symport, reversible (periplasm) | Glycolate [periplasm] + H+ [periplasm] <=> Glycolate [cytosol] + H+ [cytosol] | several | - | WP_015738590.1 | -
Glycolate transport via sodium symport (periplasm) | Glycolate [periplasm] + Sodium [periplasm] => Glycolate [cytosol] + Sodium [cytosol] | several | - | WP_015739811.1 | -
Glutathione export via ABC system (cytoplasm to periplasm) | ATP [cytosol] + Reduced glutathione [cytosol] + H2O [cytosol] => ADP [cytosol] + H+ [cytosol] + Phosphate [cytosol] + Reduced glutathione [periplasm] | several | - | - | -
H2O transport via diffusion (periplasm) | H2O [periplasm] <=> H2O [cytosol] | several | - | none (spontaneous) | -
L-lactate reversible transport via proton symport (periplasm) | H+ [periplasm] + L-Lactate [periplasm] <=> H+ [cytosol] + L-Lactate [cytosol] | several | - | WP_015738590.1 | -
L-lysine transport via ABC system (periplasm) | ATP [cytosol] + H2O [cytosol] + L-Lysine [periplasm] => ADP [cytosol] + H+ [cytosol] + L-Lysine [cytosol] + Phosphate [cytosol] | several | 3.6.3.21 | WP_015740007.1 and WP_041458893.1 | -
Mannose-6-phosphate transport via phosphate antiport (periplasm) | 2 Phosphate [cytosol] + D-Mannose 6-phosphate [periplasm] => D-Mannose 6-phosphate [cytosol] + 2 Phosphate [periplasm] | several | - | - | -
Phosphatidate transport via ABC system (n-C12:0, periplasm) | ATP [cytosol] + H2O [cytosol] + 1,2-didodecanoyl-sn-glycerol 3-phosphate [cytosol] => ADP [cytosol] + H+ [cytosol] + Phosphate [cytosol] + 1,2-didodecanoyl-sn-glycerol 3-phosphate [periplasm] | several | - | - | -
Phosphatidate transport via ABC system (n-C14:0, periplasm) | ATP [cytosol] + H2O [cytosol] + 1,2-ditetradecanoyl-sn-glycerol 3-phosphate [cytosol] => ADP [cytosol] + H+ [cytosol] + Phosphate [cytosol] + 1,2-ditetradecanoyl-sn-glycerol 3-phosphate [periplasm] | several | - | - | -
Phosphatidate transport via ABC system (n-C16:0, periplasm) | ATP [cytosol] + H2O [cytosol] + 1,2-dihexadecanoyl-sn-glycerol 3-phosphate [cytosol] => ADP [cytosol] + H+ [cytosol] + Phosphate [cytosol] + 1,2-dihexadecanoyl-sn-glycerol 3-phosphate [periplasm] | several | - | - | -
Phosphatidate transport via ABC system (n-C16:1, periplasm) | ATP [cytosol] + H2O [cytosol] + 1,2-dihexadec-9-enoyl-sn-glycerol 3-phosphate [cytosol] => ADP [cytosol] + H+ [cytosol] + Phosphate [cytosol] + 1,2-dihexadec-9-enoyl-sn-glycerol 3-phosphate [periplasm] | several | - | - | -
Phosphatidate transport via ABC system (n-C18:0, periplasm) | ATP [cytosol] + H2O [cytosol] + 1,2-dioctadecanoyl-sn-glycerol 3-phosphate [cytosol] => ADP [cytosol] + H+ [cytosol] + Phosphate [cytosol] + 1,2-dioctadecanoyl-sn-glycerol 3-phosphate [periplasm] | several | - | - | -
Phosphatidate transport via ABC system (n-C18:1, periplasm) | ATP [cytosol] + H2O [cytosol] + 1,2-dioctadec-11-enoyl-sn-glycerol 3-phosphate [cytosol] => ADP [cytosol] + H+ [cytosol] + Phosphate [cytosol] + 1,2-dioctadec-11-enoyl-sn-glycerol 3-phosphate [periplasm] | several | - | - | -
Phenylacetic acid transport via sodium symport MSF | Sodium [periplasm] + Phenylacetic acid [periplasm] <=> Sodium [cytosol] + Phenylacetic acid [cytosol] | several | - | WP_015739811.1 | -
Phosphate transport in via three Na+ symporter (periplasm) | 3 Sodium [periplasm] + Phosphate [periplasm] => 3 Sodium [cytosol] + Phosphate [cytosol] | several | - | WP_015739642.1 | -
Arsenate reversible transport via symport (periplasm) | H+ [periplasm] + Arsenate [periplasm] <=> Arsenate [cytosol] + H+ [cytosol] | several | - | - | -
Arsenate transporter via sodium antiport (periplasm) | Arsenate [cytosol] + Sodium [periplasm] => Sodium [cytosol] + Arsenate [periplasm] | several | - | WP_041458882.1 | -
H+/K+ gastric/non-gastric P-ATPase and ABC ATPase (periplasm) | ATP [cytosol] + H2O [cytosol] + Potassium [periplasm] => ADP [cytosol] + Potassium [cytosol] + Phosphate [cytosol] + H+ [periplasm] | several | 3.6.3.12 | WP_015739452.1 and WP_015739453.1 and WP_015739454.1 | -
Ammonium transport out via K+ antiport (periplasm) | Potassium [cytosol] + Ammonium [periplasm] => Ammonium [cytosol] + Potassium [periplasm] | several | - | - | -
Indole transport via proton symport, irreversible (periplasm) | H+ [cytosol] + Indole [cytosol] => H+ [periplasm] + Indole [periplasm] | several | - | WP_015738153.1 | -
Indole transport via proton symport, reversible (periplasm) | H+ [periplasm] + Indole [periplasm] <=> H+ [cytosol] + Indole [cytosol] | several | - | - | -